EMBL GEMs Saccharopolyspora jiangxiensis CGMCC 4 3529: Fatty acid synthesis
Organism: Saccharopolyspora jiangxiensis CGMCC 4 3529
3 reactions and 2 genes.
The model file names no subsystems; reactions are grouped by the subsystem or pathway that their identifiers have in BiGG, VMH, KEGG or MetaCyc, so a group may be only a fragment of its pathway.

1. B-ketoacyl synthetase (octadecanoate), EC 2.3.1.41
   Acetyl-CoA + 23 H+ + 8 Malonyl-CoA + 16 NADPH -> 8 CO2 + 9 CoA + 7 H2O + 16 NADP+ + Octadecanoate (n-C18:0)  (cytosol)
   Genes: WP_093347295.1 and WP_093356510.1

2. B-ketoacyl synthetase (n-C18:1)
   Acetyl-CoA + 22 H+ + 8 Malonyl-CoA + 15 NADPH -> 8 CO2 + 9 CoA + 7 H2O + 15 NADP+ + Octadecenoate (n-C18:1)  (cytosol)
   Genes: WP_093347295.1 and WP_093356510.1

3. B-ketoacyl synthetase (n-C16:1)
   Acetyl-CoA + 19 H+ + 7 Malonyl-CoA + 13 NADPH -> 7 CO2 + 8 CoA + 6 H2O + Hexadecenoate (n-C16:1) + 13 NADP+  (cytosol)
   Genes: WP_093347295.1 and WP_093356510.1

Genes: WP_093347295.1, WP_093356510.1